Organism: Cardinalis cardinalis. Proteins placed by automatic annotation (unreviewed entries).

Other members. Genes: Cyp17a1 (CARCAR_R13190, A0A7K5M1Q5)

Pathway: steroid biosynthesis (lipid metabolism) in Cardinalis cardinalis.
